One subsystem of EMBL GEMs Trueperella bernardiae LCDC 89 0504, a genome-scale metabolic model of Trueperella bernardiae LCDC 89 0504: 4 reactions and 1 gene.
The model file names no subsystems; reactions are grouped by the subsystem or pathway that their identifiers have in BiGG, VMH, KEGG or MetaCyc, so a group may be only a fragment of its pathway.

reaction | equation | compartment | EC | gene rule | PMID
DCPDPS | Farnesyl diphosphate + 7 Isopentenyl diphosphate -> 7 Diphosphate + (E,E,E,E,E,E,E,Z,Z) Decaprenyl diphosphate | cytosol | - | - | -
UDPDPS2 | Isopentenyl diphosphate + (E,E,E,E,E,E,E,Z,Z) Decaprenyl diphosphate -> Diphosphate + Undecaprenyl diphosphate | cytosol | - | WP_082661195.1 | -
Decaprenyl synthase | Farnesyl diphosphate + 7 Isopentenyl diphosphate -> 7 Diphosphate + All trans Decaprenyl diphosphate | cytosol | 2.5.1.91 | - | -
Undecaprenyl-diphosphate synthase | Isopentenyl diphosphate + All trans Decaprenyl diphosphate -> Diphosphate + Undecaprenyl diphosphate | cytosol | - | WP_082661195.1 | -

Subsystem: Polyprenyl Metabolism